Organism: Methylomusa anaerophila MMFC1, genome GCF_003966895.1 (Negativicutes); 10 of 12 orthologous groups of one pathway present.

- AtpA, FoF1-type ATP synthase, alpha subunit (COG0056; EC 7.1.2.2): MAMMFC1_RS10870 (WP_126308536.1, 509 aa), MAMMFC1_RS12560 (WP_126308835.1, 532 aa)
  ATP + H2O + 4 H(+)(in) = ADP + phosphate + 5 H(+)(out)
- AtpD, FoF1-type ATP synthase, beta subunit (COG0055; EC 7.1.2.2): MAMMFC1_RS10880 (WP_126308538.1, 469 aa), MAMMFC1_RS12525 (WP_126310599.1, 478 aa)
  ATP + H2O + 4 H(+)(in) = ADP + phosphate + 5 H(+)(out)
- AtpG, FoF1-type ATP synthase, gamma subunit (COG0224; EC 7.1.2.2): MAMMFC1_RS10875 (WP_126308537.1, 283 aa), MAMMFC1_RS12565 (WP_158618756.1, 295 aa)
  ATP + H2O + 4 H(+)(in) = ADP + phosphate + 5 H(+)(out)
- AtpH, FoF1-type ATP synthase, delta subunit (COG0712; EC 7.1.2.2): MAMMFC1_RS10865 (WP_126308535.1, 179 aa)
  ATP + H2O + 4 H(+)(in) = ADP + phosphate + 5 H(+)(out)
- AtpC, FoF1-type ATP synthase, epsilon subunit (COG0355; EC 7.1.2.2): MAMMFC1_RS10885 (WP_126308539.1, 134 aa), MAMMFC1_RS12530 (WP_126308829.1, 137 aa)
  ATP + H2O + 4 H(+)(in) = ADP + phosphate + 5 H(+)(out)
- AtpB, FoF1-type ATP synthase, membrane subunit a (COG0356; EC 7.1.2.2): MAMMFC1_RS10850 (WP_126308532.1, 224 aa), MAMMFC1_RS12545 (WP_126308832.1, 223 aa)
  ATP + H2O + 4 H(+)(in) = ADP + phosphate + 5 H(+)(out)
- AtpF, FoF1-type ATP synthase, membrane subunit b or b' (COG0711; EC 7.1.2.2): MAMMFC1_RS10860 (WP_126308534.1, 167 aa), MAMMFC1_RS12555 (WP_126308834.1, 263 aa)
  ATP + H2O + 4 H(+)(in) = ADP + phosphate + 5 H(+)(out)
- AtpE, FoF1-type ATP synthase, membrane subunit c/Archaeal/vacuolar-type H+-ATPase, subunit K (COG0636; EC 7.1.2.2): MAMMFC1_RS10855 (WP_126308533.1, 82 aa), MAMMFC1_RS12550 (WP_126308833.1, 92 aa)
  ATP + H2O + 4 H(+)(in) = ADP + phosphate + 5 H(+)(out)
- AtpZ, FoF1-type ATP synthase AtpZ/Atp1/AtpQ subunit, putative Ca2+/Mg2+ transporter (COG5336; EC 7.1.2.2): MAMMFC1_RS10840 (WP_126308530.1, 70 aa)
  ATP + H2O + 4 H(+)(in) = ADP + phosphate + 5 H(+)(out)
- AtpR, Na+-translocating membrane ATPase (N-ATPase) assembly subunit AtpR (COG5757; EC 7.1.2.2): MAMMFC1_RS12540 (WP_126308831.1, 98 aa)
  ATP + H2O + 4 H(+)(in) = ADP + phosphate + 5 H(+)(out)
Not found in this genome: AtpI (COG3312), Atp1 (COG5756)

Pathway or system: FoF1-type ATP synthase.
